# Cell cycle organisation > DNA replication > initiation > replicated DNA checkpoint protein (TopBP1)

Organism: Lonicera japonica
Source: MapMan bin assignment (PLAZA 5.0)

Genes assigned to this bin (2):
- Lj1A19G23
- Lj2A1204T56

Identifier: 13.2.2.4
Parent bin: Cell cycle organisation > DNA replication > initiation
